Glycine, serine, alanine, and threonine metabolism in Meiothermus silvanus DSM 9946
Subsystem of AGORA2 Meiothermus silvanus DSM 9946, a genome-scale metabolic model of Meiothermus silvanus DSM 9946, version 2.01. It holds 17 reactions and 20 genes.
Reactions are grouped by the subsystem they have in other AGORA2 strains.

- L-aspartate + ATP => 4-Phospho-L-aspartate + ADP in the cytoplasm. aspartate kinase, irreversible, encoded by MESIL_RS08610.
- L-Aspartate 4-semialdehyde + NADP+ + phosphate <=> 4-Phospho-L-aspartate + H+ + NADPH in the cytoplasm. aspartate-semialdehyde dehydrogenase (EC 1.2.1.11), encoded by MESIL_RS10930. MetaNetX MNXR832.
- Choline sulfate + H2O => Choline + H+ + sulfate in the cytoplasm. Choline sulfate sulfohydrolase (EC 3.1.6.6), encoded by MESIL_RS06305. MetaNetX MNXR1156.
- L-serine + 5,6,7,8-Tetrahydrofolate => Glycine + H2O + 5,10-Methylenetetrahydrofolate in the cytoplasm. glycine hydroxymethyltransferase, encoded by MESIL_RS04850.
- Glycine + H+ + Lipoylprotein => S-Aminomethyldihydrolipoylprotein + CO2 in the cytoplasm. glycine-cleavage complex (EC 1.4.4.2), encoded by MESIL_RS10075 or MESIL_RS10080. MetaNetX MNXR55549.
- S-Aminomethyldihydrolipoylprotein + 5,6,7,8-Tetrahydrofolate => Dihydrolipolprotein + 5,10-Methylenetetrahydrofolate + Ammonium in the cytoplasm. glycine cleavage complex (EC 2.1.2.10), encoded by MESIL_RS10085 and MESIL_RS10090. MetaNetX MNXR82977.
- Dihydrolipolprotein + NAD+ => H+ + Lipoylprotein + NADH in the cytoplasm. glycine-cleavage complex (EC 1.8.1.4), encoded by (MESIL_RS10085 and unknown gene) or (MESIL_RS10085 and MESIL_RS10080 and MESIL_RS10075). MetaNetX MNXR2572.
- Acetyl-CoA + Glycine <=> L-2-amino-3-oxobutanoic acid + CoA in the cytoplasm. glycine C-acetyltransferase (EC 2.3.1.29), encoded by MESIL_RS14875. MetaNetX MNXR69171.
- L-threonine <=> Acetaldehyde + Glycine in the cytoplasm. Threonine Aldolase (EC 4.1.2.5), encoded by MESIL_RS16035. MetaNetX MNXR5055.
- L-homoserine + NAD+ <=> L-Aspartate 4-semialdehyde + H+ + NADH in the cytoplasm. homoserine dehydrogenase (NADH) (EC 1.1.1.3), encoded by MESIL_RS06850. MetaNetX MNXR3044.
- L-homoserine + NADP+ <=> L-Aspartate 4-semialdehyde + H+ + NADPH in the cytoplasm. homoserine dehydrogenase (NADPH) (EC 1.1.1.3), encoded by MESIL_RS06850. MetaNetX MNXR3045.
- ATP + L-homoserine => ADP + H+ + O-phosphonato-L-homoserine(2-) in the cytoplasm. homoserine kinase (EC 2.7.1.39), encoded by MESIL_RS04805. Rhea 13988; KEGG R01771; MetaNetX MNXR100737.
- H2O + O-phosphonato-L-homoserine(2-) => phosphate + L-threonine in the cytoplasm. Threonine Synthase (EC 4.2.3.1), encoded by MESIL_RS06845. KEGG R01466; MetaNetX MNXR104846.
- NAD+ + L-threonine => L-2-amino-3-oxobutanoic acid + H+ + NADH in the cytoplasm. L-threonine dehydrogenase (EC 1.1.1.103), encoded by MESIL_RS14880. MetaNetX MNXR69968.
- L-threonine => 2-Oxobutanoate + Ammonium in the cytoplasm. L-Threonine Deaminase (EC 4.3.1.19), encoded by MESIL_RS00350. KEGG R00996; MetaNetX MNXR104714.
- 3-Phospho-D-glycerate + NAD+ <=> 3-phosphonatooxypyruvate(3-) + H+ + NADH in the cytoplasm. 3-Phospho-D-glycerateNAD+ 2-oxidoreductase (EC 1.1.1.95), encoded by MESIL_RS12720 or MESIL_RS11980 or MESIL_RS05125 or MESIL_RS07575. MetaNetX MNXR4184.
- Pyruvate + L-serine <=> L-alanine + 3-hydroxypyruvate in the cytoplasm. serine-pyruvate aminotransferase (EC 2.6.1.51), encoded by MESIL_RS04940 and MESIL_RS04940. KEGG R00585; MetaNetX MNXR104504.